UDP-L-arabinose biosynthesis and transport

Organism: Triticum urartu
Source: Plant Reactome R-TUR-1119574; GO: UDP-L-arabinose biosynthetic process (GO:0033358)

Inferred computationally, by protein orthology, from the curated rice pathway; names of forms and residue numbers follow that pathway's proteins.

Parent pathway: Carbohydrate metabolism

Steps, following the curated links (steps without a link are placed after those that make their inputs):

Step 1: UDP-glucose + 2 NAD+ + H2O -->UDP-glucuronate + 2 NADH + 2 H+
UDP-Glc + 2 NAD+ + H2O → UDP-GlcA + 2 H+ + 2 NADH
Location: cytosol
Enzyme or catalyst: LOC125551052, UDP-glucose 6-dehydrogenase activity (EC 1.1.1.22)
Where:
  UDP-Glc = UDP-alpha-D-glucose(2-)
  UDP-GlcA = UDP-alpha-D-glucuronate(3-)

Step 2: Transport of UDP-glucuronate from cyt to golgi lumen
UDP-GlcA [cytosol] → UDP-GlcA [Golgi lumen]
Enzyme or catalyst: TuG1812G0100000743.01 [Golgi membrane], UDP-glucuronate transmembrane transporter activity

Step 3: UDP-D-glucuronate + H+ -->UDP-D-xylose + CO2
H+ + UDP-GlcA → UDP-Xyl + CO2
Location: Golgi lumen
Enzyme or catalyst: LOC125546288, UDP-D-apiose synthase activity
Where:
  UDP-Xyl = UDP-alpha-D-xylose(2-)

Step 4: L-arabinose-->beta-L-arabinose 1-phosphate
L-arabinose + ATP → beta-L-arabinose 1-phosphate + ADP
Location: cytosol
Enzyme or catalyst: LOC125513874, L-arabinokinase activity (EC 2.7.1.46)
Where:
  L-arabinose = L-arabinopyranose
Leads to: step 5

Step 5: beta-L-arabinose 1-phosphate+UTP->UDP-L-arabinose+diphosphate
UTP + beta-L-arabinose 1-phosphate + H+ → PPi + UDP-beta-L-arabinopyranose
Location: cytosol
Enzyme or catalyst: USP, L-arabinokinase activity (EC 2.7.1.46)

Step 6: UDP-arabinofuranose->UDP-L-arabinose
UDP-beta-L-arabinofuranose → UDP-beta-L-arabinopyranose
Location: cytosol
Enzyme or catalyst: UAM [Golgi membrane], UDP-arabinopyranose mutase activity (EC 5.4.99.30)
Where:
  UAM = complex of LOC125551594, LOC125539941, LOC125536240

Step 7: UDP-L-arabinopyranose->UDP-Xyl
UDP-beta-L-arabinopyranose → UDP-Xyl
Location: Golgi lumen
Enzyme or catalyst: UEL [Golgi membrane], UDP-arabinose 4-epimerase activity (EC 5.1.3.5)
Where:
  UEL = any of LOC125509979, LOC125539714, LOC125520345

Step 8: UDP-Xyl->UDP-L-arabinopyranose
UDP-Xyl → UDP-beta-L-arabinopyranose
Location: Golgi lumen

Step 9: UDP-L-arabinose--->UDP-arabinofuranose
UDP-beta-L-arabinopyranose → UDP-beta-L-arabinofuranose
Location: cytosol

Step 10: transport of UDP-AraF from cyt to Golgi
UDP-beta-L-arabinofuranose [cytosol] → UDP-beta-L-arabinofuranose [Golgi lumen]
Enzyme or catalyst: UAfT [Golgi membrane], arabinose transmembrane transporter activity
Where:
  UAfT = any of LOC125545060, Homologues of UAfT-2, LOC125508608
  Homologues of UAfT-2 = any of LOC125526702

Genes (14): LOC125508608, LOC125509979, LOC125513874, LOC125520345, LOC125526702, LOC125536240, LOC125539714, LOC125539941, LOC125545060, LOC125546288, LOC125551052, LOC125551594, TuG1812G0100000743.01, USP